# Vitamin B6 Metabolism (SMP0509196, PW535773)

Organism: Parasutterella excrementihominis YIT 11859
Category: Metabolite Pathway / Metabolic
Propagated by homology from SMP0000910

## Summary
Vitamin B6 metabolism in bacteria involves the biosynthesis and utilization of various forms of Vitamin B6, primarily pyridoxal 5'-phosphate (PLP), the active form of the vitamin. Bacteria can synthesize Vitamin B6 through two main pathways: the de novo DXP-independent pathway (pyridoxal phosphate biosynthesis I) and the DXP-dependent pathway. In the de novo pathway, key enzymes like Pdx1 and Pdx2 convert intermediates into pyridoxine 5'-phosphate (PNP), which is then oxidized to PLP by the enzyme pyridoxine phosphate oxidase (PdxH). PLP acts as a cofactor for various enzymes involved in amino acid metabolism, including transaminases, decarboxylases, and racemases.Bacteria rely on PLP for critical cellular processes, including amino acid metabolism, stress response, and protection against oxidative damage.

## Reactions among these elements
1. 2-Amino-3-oxo-4-phosphonooxybutyrate + Hydrogen Ion => 2-Amino-3-phosphonopropionic acid + Carbon dioxide

## Genes in the diagram
HMPREF9439_00676, HMPREF9439_02435, serC, HMPREF9439_01394, HMPREF9439_00609, HMPREF9439_01638, HMPREF9439_00144, HMPREF9439_02118, HMPREF9439_01591

## Compounds and other labels in the diagram
1-Deoxy-D-xylulose 5-phosphate; 2-Amino-3-oxo-4-phosphonooxybutyrate; 2-Amino-3-phosphonopropionic acid; 2-Oxo-3-hydroxy-4-phosphobutanoic acid; 4-Phospho-D-erythronate; [PTS enzyme I]-L-histidine;  [PTS enzyme I]-Nπ-phospho-L-histidine; Adenosine diphosphate; Adenosine triphosphate; Ammonium; Carbon dioxide; D-Erythrose 4-phosphate; D-Glyceraldehyde 3-phosphate; Erythrose; Hydrogen Ion; Hydrogen peroxide; L-Glutamic acid; NAD; NADH; O-Phospho-4-hydroxy-L-threonine; Oxoglutaric acid; Oxygen; Phosphate; Pyridoxal; Pyridoxal 5'-phosphate; Pyridoxamine; Pyridoxamine 5'-phosphate; Pyridoxine; Pyridoxine 5'-phosphate; Pyruvic acid; Water